One subsystem of Path2Models BMID000000142580, a genome-scale metabolic model of Thermus sp. CCB_US3_UF1: 1 reaction and 1 gene.
The model assigns no subsystems; reactions are grouped by the KEGG pathway of their KEGG reaction, so a group may be only a fragment of its pathway. Arrows are two-way because the pipeline did not curate directions.

reaction | equation | compartment | EC | gene rule | PMID
toluene,NADH:oxygen oxidoreductase (1,2-hydroxylating) | H(+) + NADH(2-) + dioxygen + toluene <-> toluene-cis-1,2-dihydrodiol + NAD(+) | intracellular | 1.14.12.11 | TCCBUS3UF1_19430 | -

Subsystem: Toluene degradation